Organism: Saccharomyces cerevisiae S288C
Source: YeastCyc 27.5
This pathway was predicted computationally in this organism.

Reactions in order:
1. (R)-acetoin + NADH + H+ <=> NAD+ + (R,R)-2,3-butanediol (EC 1.1.1.4)
   enzyme: (R,R)-butanediol dehydrogenase, encoded by BDH1 (YAL060W); cofactors: Zn2+; Km (R)-acetoin 4500 µM, (R,R)-2,3-butanediol 14000 µM; evidence: experimental, PMID 10938079, 2222122

Genes (1): BDH1

This is the pathway (R,R)-butanediol biosynthesis

Identifier: PWY-5951
Synonyms: (R,R)-butylene glycol fermentation; (R,R)-butanediol fermentation
Pathway class: Butanediol Biosynthesis
Evidence: computational
